# RNA polymerase - Phytophthora sojae
KEGG pathway psoj03020
Organism: Phytophthora sojae (Eukaryotes > Protists > Stramenopiles > Oomycetes)
Projected from a reference pathway through KEGG orthologs, so not all of it need apply to this organism.
Class: Genetic Information Processing > Transcription

## Genes
* PHYSODRAFT_245995: DNA-directed RNA polymerase III subunit RPC4 [K03026]
* PHYSODRAFT_262616: hypothetical protein [K03010; EC 2.7.7.6]
* PHYSODRAFT_284939: DNA-directed RNA polymerases I, II, and III subunit RPABC4 [K03009]
* PHYSODRAFT_286504: DNA-directed RNA polymerases I, II, and III subunit RPABC5 [K03007]
* PHYSODRAFT_286529: DNA-directed RNA polymerases I, II, and III subunit RPABC2 [K03014]
* PHYSODRAFT_303395: DNA-directed RNA polymerase II subunit RPB7 [K03015]
* PHYSODRAFT_316675: DNA-directed RNA polymerase III subunit RPC5 [K14721]
* PHYSODRAFT_330794: RNA polymerase II large subunit [K03006; EC 2.7.7.6]
* PHYSODRAFT_354944: DNA-directed RNA polymerase I subunit RPA43 [K03004]
* PHYSODRAFT_355025: DNA-directed RNA polymerases I, II, and III subunit RPABC3 [K03016]
* PHYSODRAFT_356217: DNA-directed RNA polymerases I and III subunit RPAC1 [K03027]
* PHYSODRAFT_361522: DNA-directed RNA polymerases I and III subunit RPAC2 [K03020]
* PHYSODRAFT_487107: DNA-directed RNA polymerase I subunit RPA12 [K03000]
* PHYSODRAFT_487168: DNA-directed RNA polymerase III subunit RPC3 [K03023]
* PHYSODRAFT_491179: DNA-directed RNA polymerase III subunit RPC11 [K03019]
* PHYSODRAFT_494802: DNA-directed RNA polymerases I, II, and III subunit RPABC1 [K03013]
* PHYSODRAFT_500633: hypothetical protein [K03018; EC 2.7.7.6]
* PHYSODRAFT_500692: DNA-directed RNA polymerase I subunit RPA49 [K03005]
* PHYSODRAFT_511352: DNA-directed RNA polymerase III subunit RPC9 [K25304]
* PHYSODRAFT_523164: DNA-directed RNA polymerase II subunit RPB11 [K03008]
* PHYSODRAFT_538886: DNA-directed RNA polymerase III subunit RPC8 [K03022]
* PHYSODRAFT_552395: DNA-directed RNA polymerase II subunit RPB4 [K03012]
* PHYSODRAFT_554134: DNA-directed RNA polymerase II subunit RPB3 [K03011]
* PHYSODRAFT_554736: DNA-directed RNA polymerase III subunit RPC6 [K03025]
